# Vesicle trafficking > Golgi-ER retrograde trafficking > vesicle tethering > COG tethering complex > component COG3

Organism: Pisum sativum
Source: MapMan bin assignment (PLAZA 5.0)

Genes assigned to this bin (1):
- Psat4g019560

Identifier: 22.2.3.1.3
Parent bin: Vesicle trafficking > Golgi-ER retrograde trafficking > vesicle tethering > COG tethering complex
